Pathway: Naphthalene degradation - Lactiplantibacillus brownii
KEGG pathway lbs00626
Organism: Lactiplantibacillus brownii (Prokaryotes > Bacteria > Bacilli > Lactiplantibacillus)
Projected from a reference pathway through KEGG orthologs, so not all of it need apply to this organism.
Only part of this genome's gene assignments is listed here.
Class: Metabolism > Xenobiotics biodegradation and metabolism

## Reactions
- 1-Hydroxymethylnaphthalene => 1-Naphthaldehyde. 1-Hydroxymethylnaphthalene + NAD+ <=> 1-Naphthaldehyde + NADH + H+ (R06917, EC 1.1.1.1). Catalysed by acetaldehyde dehydrogenase / alcohol dehydrogenase: acdH (MH1LPH_02870).
- (2-Naphthyl)methanol => 2-Naphthaldehyde. (2-Naphthyl)methanol + NAD+ <=> 2-Naphthaldehyde + NADH + H+ (R06927, EC 1.1.1.1). Catalysed by acetaldehyde dehydrogenase / alcohol dehydrogenase: acdH.
